N-acetylneuraminate degradation in Thermoanaerobacterium aotearoense SCUT27

Class: Amino-sugar metabolism. Proteins placed by automatic annotation (unreviewed entries).

Sub-pathway: D-fructose 6-phosphate from N-acetylneuraminate
Step 3 of 5: N-acylglucosamine-6-phosphate 2-epimerase (EC 5.1.3.9). Genes: nanE (V518_0277, W9EED0)
  an N-acyl-D-glucosamine 6-phosphate = an N-acyl-D-mannosamine 6-phosphate [RHEA:23932]
Step 5 of 5: glucosamine-6-phosphate deaminase (EC 3.5.99.6). Genes: nagB (V518_1446, W9E8X4)
  alpha-D-glucosamine 6-phosphate + H2O = beta-D-fructose 6-phosphate + NH4(+) [RHEA:12172]
